Pyrimidine salvage in Flavivirga eckloniae ECD14

Genome GCF_002886045.1 (Bacteroidota); 8 of 11 orthologous groups present.

- Cdd, Cytidine deaminase (COG0295; EC 3.5.4.5): C1H87_RS16745 (WP_102756915.1, 160 aa)
- Upp, Uracil phosphoribosyltransferase (COG0035; EC 2.4.2.9): C1H87_RS11885 (WP_102756024.1, 219 aa)
- PyrR, Uracil phosphoribosyltransferase (COG2065; EC 2.4.2.9): C1H87_RS01575 (WP_102754139.1, 179 aa), C1H87_RS03845 (WP_102754550.1, 167 aa)
- Udk, Uridine kinase (COG0572; EC 2.7.1.48): C1H87_RS06300 (WP_102754994.1, 201 aa), C1H87_RS11950 (WP_102756037.1, 700 aa)
- NrdB, Ribonucleotide reductase beta subunit (COG0208; EC 1.17.4.1): C1H87_RS10120 (WP_102755688.1, 326 aa)
- NrdA, Ribonucleotide reductase alpha subunit (COG0209; EC 1.17.4.1): C1H87_RS10115 (WP_102755687.1, 830 aa), C1H87_RS20560 (WP_102757616.1, 851 aa)
- Tdk, Thymidine kinase (COG1435; EC 2.7.1.21): C1H87_RS12880 (WP_102756208.1, 217 aa)
- Udp, Uridine phosphorylase (COG2820; EC 2.4.2.3): C1H87_RS01385 (WP_102754102.1, 289 aa)
Not found in this genome: SsnA (COG0402), DeoA (COG0213), URH1 (COG1957)
